D-tagatose 6-phosphate degradation in Streptococcus equinus ATCC 700338

Class: Carbohydrate metabolism. Proteins placed by automatic annotation (unreviewed entries).

Sub-pathway: D-glyceraldehyde 3-phosphate and glycerone phosphate from D-tagatose 6-phosphate
Step 1 of 2: tagatose-6-phosphate kinase (EC 2.7.1.144). Genes: lacC (HMPREF9319_0152, E0PBC9), pfkB (HMPREF9319_1216, E0PEE3)
  D-tagatofuranose 6-phosphate + ATP = D-tagatofuranose 1,6-bisphosphate + ADP + H(+) [RHEA:12420]
Step 2 of 2: tagatose-bisphosphate aldolase (EC 4.1.2.40). Genes: lacD (HMPREF9319_2086, E0PGW3)
  D-tagatofuranose 1,6-bisphosphate = D-glyceraldehyde 3-phosphate + dihydroxyacetone phosphate [RHEA:22948]
